Organism: Mus musculus

Inferred computationally, by protein orthology, from the curated human pathway; names of forms and residue numbers follow that pathway's proteins.

Steps:

Reaction 1: AKT1 phosphorylates NOTCH4
Inputs: Notch4 + 4 ATP
Outputs: phospho-Notch4 + 4 ADP
Takes place in: cytosol
Catalyst: p-T308,S473-AKT1 (Akt1), protein serine/threonine kinase activity (EC 2.7.11.-)
Where:
  phospho-Notch4: with O-phospho-L-serine at 1495, O-phospho-L-serine at 1847, O-phospho-L-serine at 1865, O-phospho-L-serine at 1917
  p-T308,S473-AKT1 (Akt1): with O-phospho-L-threonine at 308, O-phospho-L-serine at 473
References, PMID: 25740432

Genes (2): Akt1, Notch4

Name of the pathway: Negative regulation of NOTCH4 signaling
Reactome R-MMU-9604323; GO: negative regulation of Notch signaling pathway (GO:0045746)

Part of: Signaling by NOTCH4

References, PMID: 20804727, 14672936, 22001063, 25740432, 21402876, 11585921